Organism: Miscanthus sinensis
Source: MapMan bin assignment (PLAZA 5.0)

Component (2):
MisinT515600, Misin04G246500

Component (2):
Misin06G221300, MisinT368600

MapMan bin: Chromatin organisation > DNA methylation > RNA-independent DNA methylation > BRAT1-BRP1 anti-silencing regulator complex
Identifier: 12.5.2.6
Parent bin: Chromatin organisation > DNA methylation > RNA-independent DNA methylation
Child terms with annotated genes: Chromatin organisation > DNA methylation > RNA-independent DNA methylation > BRAT1-BRP1 anti-silencing regulator complex > component BRAT1 (2); Chromatin organisation > DNA methylation > RNA-independent DNA methylation > BRAT1-BRP1 anti-silencing regulator complex > component BRP1 (2)
